Organism: Bradyrhizobium australiense. Proteins placed by automatic annotation (unreviewed entries).

Other members. Genes: nifB (HCN58_18310, A0A7Y4GTM9), nifN (HCN58_18110, A0A7Y4LWI4), nifE (HCN58_18105, A0A7Y4LWR9)

Pathway: Fe-Mo cofactor biosynthesis (cofactor biosynthesis) in Bradyrhizobium australiense.
